Nucleotide Salvage Pathway in Youngiibacter fragilis 232 1
Subsystem of EMBL GEMs Youngiibacter fragilis 232 1, a genome-scale metabolic model of Youngiibacter fragilis 232 1. It holds 88 reactions and 49 genes.
The model file names no subsystems; reactions are grouped by the subsystem or pathway that their identifiers have in BiGG, VMH, KEGG or MetaCyc, so a group may be only a fragment of its pathway.

1. Adenylate kinase (ADK1), EC 2.7.4.3
   AMP + ATP ⇌ 2 ADP  (cytosol)
   Genes: WP_023388338.1

2. ATP amine hydrolysis (spontaneous) (ATPHs), EC 3.5.4.18
   ATP + H+ + H2O → ITP + Ammonium  (cytosol)
   Genes: none (spontaneous)

3. Nucleoside-triphosphatase (ITP) (NTP10), EC 3.6.1.5
   H2O + ITP → H+ + IDP + Phosphate  (cytosol)
   Genes: WP_040906559.1

4. Nucleoside triphosphate pyrophosphorylase (itp) (NTPP9), EC 3.6.1.8
   H2O + ITP → H+ + IMP + Diphosphate  (cytosol)
   Genes: WP_023387693.1 or WP_040908249.1

5. 5'-nucleotidase (IMP) (NTD11), EC 3.1.3.5
   H2O + IMP → Inosine + Phosphate  (cytosol)
   Genes: WP_082447784.1

6. Inosine hydrolase (INSH), EC 3.2.2.8
   H2O + Inosine → Hypoxanthine + D-Ribose  (cytosol)
   Genes: WP_082447642.1

7. Hypoxanthine dehydrogenase (HXAND), EC 1.17.1.4
   H2O + Hypoxanthine + Nicotinamide adenine dinucleotide → H+ + Nicotinamide adenine dinucleotide - reduced + Xanthine  (cytosol)
   Genes: WP_023387992.1 or WP_082447713.1

8. Purine-nucleoside phosphorylase (Xanthosine) (PUNP7), EC 2.4.2.1
   Phosphate + Xanthosine ⇌ Alpha-D-Ribose 1-phosphate + Xanthine  (cytosol)
   Genes: WP_023387891.1

9. Purine-nucleoside phosphorylase (Adenosine) (PUNP1), EC 2.4.2.1
   Adenosine + Phosphate ⇌ Adenine + Alpha-D-Ribose 1-phosphate  (cytosol)
   Genes: WP_023387891.1

10. Adenine deaminase (ADD), EC 3.5.4.2
   Adenine + H+ + H2O → Hypoxanthine + Ammonium  (cytosol)
   Genes: WP_023383255.1 or WP_082447526.1

11. Hypoxanthine phosphoribosyltransferase (Hypoxanthine) (HXPRT), EC 2.4.2.8
   Hypoxanthine + 5-Phospho-alpha-D-ribose 1-diphosphate → IMP + Diphosphate  (cytosol)
   Genes: WP_023383309.1 or WP_023387553.1 or WP_023388936.1

12. Purine-nucleoside phosphorylase (Inosine) (PUNP5), EC 2.4.2.15
   Inosine + Phosphate ⇌ Hypoxanthine + Alpha-D-Ribose 1-phosphate  (cytosol)
   Genes: WP_023387891.1

13. Purine-nucleoside phosphorylase (Deoxyinosine) (PUNP6), EC 2.4.2.4
   Deoxyinosine + Phosphate ⇌ 2-Deoxy-D-ribose 1-phosphate + Hypoxanthine  (cytosol)
   Genes: WP_023387891.1

14. Deoxyuridine phosphorylase (DURIPP), EC 2.4.2.4
   Deoxyuridine + Phosphate ⇌ 2-Deoxy-D-ribose 1-phosphate + Uracil  (cytosol)
   Genes: WP_023387891.1 or WP_023388298.1

15. Purine-nucleoside phosphorylase (Deoxyadenosine) (PUNP2), EC 2.4.2.1
   Deoxyadenosine + Phosphate ⇌ 2-Deoxy-D-ribose 1-phosphate + Adenine  (cytosol)
   Genes: WP_023387891.1

16. Purine-nucleoside phosphorylase (Deoxyguanosine) (PUNP4), EC 2.4.2.4
   Deoxyguanosine + Phosphate ⇌ 2-Deoxy-D-ribose 1-phosphate + Guanine  (cytosol)
   Genes: WP_023387891.1

17. Thymidine phosphorylase (TMDPP), EC 2.4.2.4
   Phosphate + Thymidine ⇌ 2-Deoxy-D-ribose 1-phosphate + Thymine  (cytosol)
   Genes: WP_023388298.1

18. Guanine deaminase (GUAD), EC 3.5.4.3
   Guanine + H+ + H2O → Ammonium + Xanthine  (cytosol)
   Genes: WP_023389037.1

19. Xanthine dehydrogenase (XAND), EC 1.17.1.4
   H2O + Nicotinamide adenine dinucleotide + Xanthine → H+ + Nicotinamide adenine dinucleotide - reduced + Urate  (cytosol)
   Genes: WP_023387992.1 or WP_082447713.1

20. Xanthine phosphoribosyltransferase (XPPT), EC 2.4.2.8
   5-Phospho-alpha-D-ribose 1-diphosphate + Xanthine → Diphosphate + Xanthosine 5'-phosphate  (cytosol)
   Genes: WP_023384989.1

21. 5'-nucleotidase (XMP) (NTD10), EC 3.1.3.5
   H2O + Xanthosine 5'-phosphate → Phosphate + Xanthosine  (cytosol)
   Genes: WP_082447784.1

22. Xanthosine hydrolase (XTSNH), EC 3.2.2.1
   H2O + Xanthosine → D-Ribose + Xanthine  (cytosol)
   Genes: WP_082447642.1

23. Guanine phosphoribosyltransferase (GUAPRT), EC 2.4.2.8
   Guanine + 5-Phospho-alpha-D-ribose 1-diphosphate → GMP + Diphosphate  (cytosol)
   Genes: WP_023383309.1 or WP_023387553.1 or WP_023387708.1 or WP_023388936.1

24. Guanylate kinase (GMP:ATP) (GK1), EC 2.7.4.8
   ATP + GMP ⇌ ADP + GDP  (cytosol)
   Genes: WP_023387386.1 or WP_023387521.1

25. 5'-nucleotidase (GMP) (NTD9), EC 3.1.3.5
   GMP + H2O → Guanosine + Phosphate  (cytosol)
   Genes: WP_082447784.1

26. Purine-nucleoside phosphorylase (Guanosine) (PUNP3), EC 2.4.2.15
   Guanosine + Phosphate ⇌ Guanine + Alpha-D-Ribose 1-phosphate  (cytosol)
   Genes: WP_023387891.1

27. Pyrimidine-nucleoside phosphorylase (uracil) (PYNP2r), EC 2.4.2.3
   Phosphate + Uridine ⇌ Alpha-D-Ribose 1-phosphate + Uracil  (cytosol)
   Genes: WP_023387416.1 or WP_023387429.1 or WP_023388298.1

28. Uracil phosphoribosyltransferase (UPPRT), EC 2.4.2.9
   5-Phospho-alpha-D-ribose 1-diphosphate + Uracil → Diphosphate + UMP  (cytosol)
   Genes: WP_023388036.1 or WP_040906247.1

29. 5'-nucleotidase (UMP) (NTD2), EC 3.1.3.5
   H2O + UMP → Phosphate + Uridine  (cytosol)
   Genes: WP_082447784.1

30. Uridine kinase  ATPUridine (URIK1), EC 2.7.1.48
   ATP + Uridine → ADP + H+ + UMP  (cytosol)
   Genes: WP_023384359.1 or WP_040907882.1

31. UMP kinase (UMPK), EC 2.7.4.4
   ATP + UMP ⇌ ADP + UDP  (cytosol)
   Genes: WP_023387871.1

32. Uridine kinase (GTP:Uridine) (URIK2), EC 2.7.1.48
   GTP + Uridine → GDP + H+ + UMP  (cytosol)
   Genes: WP_023384359.1 or WP_040907882.1

33. Adenine phosphoribosyltransferase (ADPT), EC 2.4.2.8
   Adenine + 5-Phospho-alpha-D-ribose 1-diphosphate → AMP + Diphosphate  (cytosol)
   Genes: WP_023387708.1 or WP_023388970.1

34. Cytosine deaminase (CSND), EC 3.5.4.1
   Cytosine + H+ + H2O → Ammonium + Uracil  (cytosol)
   Genes: WP_023387524.1

35. Diguanylate cyclase (DGUNC)
   2 GTP → 2 Diphosphate + Cyclic diguanosine monophosphate  (cytosol)
   Genes: WP_023383889.1 or WP_023385711.1 or WP_023385713.1 or WP_023385882.1 or WP_023863205.1 or WP_082447553.1

36. GTP amine hydrolysis (spontaneous) (GTPHs)
   GTP + H+ + H2O → Ammonium + XTP  (cytosol)
   Genes: none (spontaneous)

37. Nucleoside triphosphate pyrophosphorylase (xtp) (NTPP11), EC 3.6.1.66
   H2O + XTP → H+ + Diphosphate + Xanthosine 5'-phosphate  (cytosol)
   Genes: WP_040908249.1

38. Linear diguanylate phosphodiesterase (LDGUNPD)
   H2O + 5-Phosphoguanylyl(3->5)guanosine → 2 GMP + H+  (cytosol)

39. Nucleoside-diphosphate kinase (ATP:GDP) (NDPK1), EC 2.7.4.6
   ATP + GDP ⇌ ADP + GTP  (cytosol)
   Genes: WP_023388252.1

40. Nucleoside-diphosphate kinase (ATP:UDP) (NDPK2), EC 2.7.4.6
   ATP + UDP ⇌ ADP + UTP  (cytosol)
   Genes: WP_023388252.1

41. Nucleoside triphosphate pyrophosphorylase (utp) (NTPP8), EC 3.6.1.8
   H2O + UTP → H+ + Diphosphate + UMP  (cytosol)
   Genes: WP_023387693.1

42. Ribonucleoside triphosphate reductase  UTP (RNTR4), EC 1.17.4.2
   Reduced thioredoxin + UTP → DUTP + H2O + Oxidized thioredoxin  (cytosol)
   Genes: WP_023388749.1

43. DUTP diphosphatase (DUTPDP), EC 3.6.1.23
   DUTP + H2O → DUMP + H+ + Diphosphate  (cytosol)
   Genes: WP_023385368.1

44. 5'-nucleotidase (dUMP) (NTD1), EC 3.1.3.89
   DUMP + H2O → Deoxyuridine + Phosphate  (cytosol)
   Genes: WP_082447784.1

45. Deoxyuridine kinase (ATP:Deoxyuridine) (DURIK1), EC 2.7.1.21
   ATP + Deoxyuridine → ADP + DUMP + H+  (cytosol)
   Genes: WP_023387181.1

46. Thymidylate synthase (TMDS), EC 2.1.1.45
   DUMP + 5,10-Methylenetetrahydrofolate → 7,8-Dihydrofolate + DTMP  (cytosol)
   Genes: WP_023388843.1 or WP_023863636.1

47. DTMP kinase (DTMPK), EC 2.7.4.9
   ATP + DTMP ⇌ ADP + DTDP  (cytosol)
   Genes: WP_052011847.1

48. Nucleoside-diphosphate kinase (ATP:dTDP) (NDPK4), EC 2.7.4.6
   ATP + DTDP ⇌ ADP + DTTP  (cytosol)
   Genes: WP_023388252.1

49. Nucleoside triphosphate pyrophosphorylase (dttp) (NTPP7), EC 3.6.1.19
   DTTP + H2O → DTMP + H+ + Diphosphate  (cytosol)
   Genes: WP_023387693.1

50. 5'-nucleotidase (dTMP) (NTD5), EC 3.1.3.89
   DTMP + H2O → Phosphate + Thymidine  (cytosol)
   Genes: WP_082447784.1

51. Thymidine kinase (ATP:thymidine) (TMDK1), EC 2.7.1.21
   ATP + Thymidine → ADP + DTMP + H+  (cytosol)
   Genes: WP_023387181.1

52. Uridylate kinase (dUMP) (URIDK2r), EC 2.7.4.9
   ATP + DUMP ⇌ ADP + DUDP  (cytosol)
   Genes: WP_023387871.1

53. Nucleoside-diphosphate kinase (ATP:dUDP) (NDPK6), EC 2.7.4.6
   ATP + DUDP ⇌ ADP + DUTP  (cytosol)
   Genes: WP_023388252.1

54. Nicotinate-nucleotide adenylyltransferase (NNATr), EC 2.7.7.18
   ATP + H+ + Nicotinate D-ribonucleotide ⇌ Deamino-NAD+ + Diphosphate  (cytosol)
   Genes: WP_023388659.1

55. 5'-nucleotidase (CMP) (NTD4), EC 3.1.3.91
   CMP + H2O → Cytidine + Phosphate  (cytosol)
   Genes: WP_082447784.1

56. Cytidine deaminase (CYTD), EC 3.5.4.5
   Cytidine + H+ + H2O → Ammonium + Uridine  (cytosol)
   Genes: WP_023383227.1

57. ATP:cytidine 5'-phosphotransferase (CYTDK1), EC 2.7.1.48
   ATP + Cytidine → ADP + CMP + H+  (cytosol)
   Genes: WP_023384359.1

58. Cytidine kinase (GTP) (CYTDK2), EC 2.7.1.48
   Cytidine + GTP → CMP + GDP + H+  (cytosol)
   Genes: WP_023384359.1 or WP_040907882.1

59. 5'-nucleotidase (AMP) (NTD7), EC 3.1.3.5
   AMP + H2O → Adenosine + Phosphate  (cytosol)
   Genes: WP_082447784.1

60. Nucleoside-triphosphatase (GTP) (NTP3), EC 3.6.5.6
   GTP + H2O → GDP + H+ + Phosphate  (cytosol)
   Genes: WP_040906559.1

61. Nucleoside triphosphate pyrophosphorylase (gtp) (NTPP2), EC 3.6.1.8
   GTP + H2O → GMP + H+ + Diphosphate  (cytosol)
   Genes: WP_023387693.1

62. Nucleoside triphosphate pyrophosphorylase (atp) (NTPP6), EC 3.6.1.8
   ATP + H2O → AMP + H+ + Diphosphate  (cytosol)
   Genes: WP_023387693.1

63. Ribonucleoside-diphosphate reductase (ADP) (RNDR1), EC 1.17.4.1
   ADP + Reduced thioredoxin → DADP + H2O + Oxidized thioredoxin  (cytosol)
   Genes: WP_023385370.1 or WP_023388736.1 or WP_040907096.1

64. Deoxyadenylate kinase (DADK), EC 2.7.4.3
   ATP + DAMP ⇌ ADP + DADP  (cytosol)
   Genes: WP_023383411.1 or WP_023388338.1

65. Nucleoside-diphosphate kinase (ATP:dADP) (NDPK8), EC 2.7.4.6
   ATP + DADP ⇌ ADP + DATP  (cytosol)
   Genes: WP_023388252.1

66. DATP amine hydrolysis (spontaneous) (DATPHs)
   DATP + H+ + H2O → DITP + Ammonium  (cytosol)
   Genes: none (spontaneous)

67. Nucleoside triphosphate pyrophosphorylase (ditp) (NTPP10), EC 3.6.1.66
   DITP + H2O → DIMP + H+ + Diphosphate  (cytosol)
   Genes: WP_023387693.1 or WP_040908249.1

68. 5'-nucleotidase (dIMP) (NTD12)
   DIMP + H2O → Deoxyinosine + Phosphate  (cytosol)

69. Nucleoside triphosphate pyrophosphorylase (datp) (NTPP5), EC 3.6.1.19
   DATP + H2O → DAMP + H+ + Diphosphate  (cytosol)
   Genes: WP_023387693.1

70. 5'-nucleotidase (dAMP) (NTD6), EC 3.1.3.89
   DAMP + H2O → Deoxyadenosine + Phosphate  (cytosol)
   Genes: WP_082447784.1

71. Ribonucleoside-diphosphate reductase (GDP) (RNDR2), EC 1.17.4.1
   GDP + Reduced thioredoxin → DGDP + H2O + Oxidized thioredoxin  (cytosol)
   Genes: WP_023385370.1 or WP_023388736.1 or WP_040907096.1

72. Deoxyguanylate kinase (dGMP:ATP) (DGK1), EC 2.7.4.8
   ATP + DGMP ⇌ ADP + DGDP  (cytosol)
   Genes: WP_023387386.1 or WP_023387521.1

73. Nucleoside-diphosphate kinase (ATP:dGDP) (NDPK5), EC 2.7.4.6
   ATP + DGDP ⇌ ADP + DGTP  (cytosol)
   Genes: WP_023388252.1

74. Nucleoside triphosphate pyrophosphorylase (dgtp) (NTPP1), EC 3.6.1.19
   DGTP + H2O → DGMP + H+ + Diphosphate  (cytosol)
   Genes: WP_023387693.1

75. 5'-nucleotidase (dGMP) (NTD8), EC 3.1.3.89
   DGMP + H2O → Deoxyguanosine + Phosphate  (cytosol)
   Genes: WP_082447784.1

76. Nucleoside triphosphate tripolyhydrolase (NTPTP1), EC 3.1.5.1
   DGTP + H2O → Deoxyguanosine + Inorganic triphosphate  (cytosol)
   Genes: WP_023386573.1

77. Ribonucleoside-diphosphate reductase (UDP) (RNDR4), EC 1.17.4.1
   Reduced thioredoxin + UDP → DUDP + H2O + Oxidized thioredoxin  (cytosol)
   Genes: WP_023385370.1 or WP_023388736.1 or WP_040907096.1

78. Ribonucleoside triphosphate reductase  ATP (RNTR1), EC 1.17.4.2
   ATP + Reduced thioredoxin → DATP + H2O + Oxidized thioredoxin  (cytosol)
   Genes: WP_023388749.1

79. Ribonucleoside triphosphate reductase  GTP (RNTR2), EC 1.17.4.2
   GTP + Reduced thioredoxin → DGTP + H2O + Oxidized thioredoxin  (cytosol)
   Genes: WP_023388749.1

80. Deoxycytidine deaminase (DCYTD), EC 3.5.4.5
   Deoxycytidine + H+ + H2O → Deoxyuridine + Ammonium  (cytosol)
   Genes: WP_023383227.1

81. Nucleoside-diphosphate kinase (ATP:CDP) (NDPK3), EC 2.7.4.6
   ATP + CDP ⇌ ADP + CTP  (cytosol)
   Genes: WP_023388252.1

82. Nucleoside-triphosphatase (CTP) (NTP5), EC 3.6.1.5
   CTP + H2O → CDP + H+ + Phosphate  (cytosol)
   Genes: WP_040906559.1

83. Ribonucleoside-diphosphate reductase (CDP) (RNDR3), EC 1.17.4.1
   CDP + Reduced thioredoxin → DCDP + H2O + Oxidized thioredoxin  (cytosol)
   Genes: WP_023385370.1 or WP_023388736.1 or WP_040907096.1

84. Nucleoside-diphosphate kinase (ATP:dCDP) (NDPK7), EC 2.7.4.6
   ATP + DCDP ⇌ ADP + DCTP  (cytosol)
   Genes: WP_023388252.1

85. Nucleoside triphosphate pyrophosphorylase (dctp) (NTPP3), EC 3.6.1.65
   DCTP + H2O → DCMP + H+ + Diphosphate  (cytosol)
   Genes: WP_023387693.1

86. 5'-nucleotidase (dCMP) (NTD3), EC 3.1.3.89
   DCMP + H2O → Deoxycytidine + Phosphate  (cytosol)
   Genes: WP_082447784.1

87. Nucleoside triphosphate pyrophosphorylase (ctp) (NTPP4), EC 3.6.1.8
   CTP + H2O → CMP + H+ + Diphosphate  (cytosol)
   Genes: WP_023387693.1

88. Ribonucleoside triphosphate reductase  CTP (RNTR3), EC 1.17.4.2
   CTP + Reduced thioredoxin → DCTP + H2O + Oxidized thioredoxin  (cytosol)
   Genes: WP_023388749.1